Glutamine biosynthesis in Paenacidovorax monticola KACC 19171

Genome GCF_014489595.1 (Betaproteobacteria); 6 of 6 orthologous groups present.

- GdhA, Glutamate dehydrogenase (COG0334; EC 1.4.1.2;EC 1.4.1.4): H9L24_RS08940 (WP_187737842.1, 447 aa), H9L24_RS14925 (WP_187735318.1, 433 aa)
- GlnA, Glutamine synthetase (COG0174; EC 6.3.1.2): H9L24_RS07715 (WP_187737655.1, 471 aa)
- GltB1, Glutamate synthase domain 1 (COG0067; EC 1.4.1.13): H9L24_RS19680 (WP_187736048.1, 1576 aa)
- GltB2, Glutamate synthase domain 2 (COG0069; EC 1.4.1.13): H9L24_RS19680 (WP_187736048.1, 1576 aa)
- GltB3, Glutamate synthase domain 3 (COG0070; EC 1.4.1.13): H9L24_RS19680 (WP_187736048.1, 1576 aa)
- GltD, NADPH-dependent glutamate synthase small chain (COG0493; EC 1.4.1.13): H9L24_RS11250 (WP_187734749.1, 688 aa), H9L24_RS19685 (WP_187736049.1, 492 aa), H9L24_RS21225 (WP_187736292.1, 451 aa)
